Organism: Beta vulgaris subsp. vulgaris
Source: MapMan bin assignment (MapMan store resource 534)

Genes assigned to this bin (1):
- bv4_083510_ssgi

MapMan bin: Lipid metabolism > sphingolipid metabolism > complex sphingolipid biosynthesis > glycosylinositol phosphorylceramide (GIPC) biosynthesis > inositol phosphorylceramide glucuronosyltransferase (IPUT1)
Identifier: 5.4.3.3.2
Parent bin: Lipid metabolism > sphingolipid metabolism > complex sphingolipid biosynthesis > glycosylinositol phosphorylceramide (GIPC) biosynthesis
